RNA biosynthesis > transcriptional regulation > NF-Y transcription factor complex > component NF-YA
Lotus japonicus, MapMan bin assignment (MapMan store resource 543)

Identifier: 15.5.49.1
Parent bin: RNA biosynthesis > transcriptional regulation > NF-Y transcription factor complex

Genes assigned to this bin (8):
lotjagi1g1v0011200 lotjagi1g1v0738200 lotjagi3g1v0029300 lotjagi3g1v0417600 lotjagi4g1v0385700 lotjagi5g1v0106700 lotjagi6g1v0135700 lotjagi6g1v0227300
